Multi-process regulation > phosphatidylinositol and inositol phosphate system > biosynthesis > inositol phosphate kinase activities > inositol trisphosphate kinase (ITPK4)
Brachypodium distachyon, MapMan bin assignment (PLAZA 5.0)

Identifier: 27.5.1.5.4
Parent bin: Multi-process regulation > phosphatidylinositol and inositol phosphate system > biosynthesis > inositol phosphate kinase activities

Genes assigned to this bin (1):
- LOC100837016 (inositol-tetrakisphosphate 1-kinase 6)
